Organism: Avicennia marina
Source: MapMan bin assignment (PLAZA 5.0)

Subgroup 1 (1):
MSTRG.20044

Subgroup 2 (1):
MSTRG.8775

Subgroup 3 (2):
MSTRG.13250, MSTRG.14769

MapMan bin: Amino acid metabolism > degradation > arginine > urease accessory protein activities
Identifier: 4.2.1.3
Parent bin: Amino acid metabolism > degradation > arginine
Child terms with annotated genes: Amino acid metabolism > degradation > arginine > urease accessory protein activities > urease accessory protein (ureD) (1); Amino acid metabolism > degradation > arginine > urease accessory protein activities > urease accessory protein (ureF) (1); Amino acid metabolism > degradation > arginine > urease accessory protein activities > urease accessory protein (ureG) (2)
